superpathway of β-D-glucuronide and D-glucuronate degradation

Organism: Yersinia pestis CO92
Source: YPES214092Cyc 21.5 (computationally predicted pathway/genome database)

Steps:
[β-D-glucuronide and D-glucuronate degradation]
1. a β-D-glucuronoside + H2O => D-glucopyranuronate + an alcohol (EC 3.2.1.31; BETA-GLUCURONID-RXN)
   no enzyme is linked to this step in the database
2. D-glucopyranuronate <=> aldehydo-D-glucuronate (RXN-14693; spontaneous)
3. aldehydo-D-glucuronate => D-fructuronate (EC 5.3.1.12; GLUCUROISOM-RXN)
   enzyme: glucuronate isomerase, encoded by uxaC (YPO0579)
[D-fructuronate degradation]
4. D-fructuronate + NADH + H+ => D-mannonate + NAD+ (EC 1.1.1.57; MANNONOXIDOREDUCT-RXN)
   enzyme: D-mannonate oxidoreductase, encoded by YPO1280
5. D-mannonate => H2O + 2-dehydro-3-deoxy-D-gluconate (EC 4.2.1.8; MANNONDEHYDRAT-RXN)
   enzyme: mannonate dehydratase, encoded by uxuA (YPO1283)
6. 2-dehydro-3-deoxy-D-gluconate + ATP => H+ + 2-dehydro-3-deoxy-D-gluconate 6-phosphate + ADP (EC 2.7.1.178, 2.7.1.45; DEOXYGLUCONOKIN-RXN)
   enzyme: 2-dehydro-3-deoxygluconokinase, encoded by kdgK (YPO3990)
7. 2-dehydro-3-deoxy-D-gluconate 6-phosphate => D-glyceraldehyde 3-phosphate + pyruvate (EC 4.1.2.55, 4.1.2.14; KDPGALDOL-RXN)
   enzyme: keto-hydroxyglutarate-aldolase/keto-deoxy- phosphogluconate aldolase, encoded by eda (YPO2067)

Genes (5): uxaC, YPO_RS07395, uxuA, kdgK, YPO_RS11335

Identifier: GLUCUROCAT-PWY
Synonyms: D-glucuronate catabolism; D-glucuronate degradation; glucuronic acid degradation; glucuronate degradation; β-D-glucuronide degradation
Pathway class: D-Glucuronate Degradation
Part of: superpathway of hexuronide and hexuronate degradation
Sub-pathways: β-D-glucuronide and D-glucuronate degradation; D-fructuronate degradation
Linked pathways: pyruvate -> pyruvate decarboxylation to acetyl CoA; D-glyceraldehyde 3-phosphate -> glycolysis I (from glucose-6P)
Evidence: computational
